Glycolysis in Serpentinimonas raichei A1

Genome GCF_000828895.1 (Betaproteobacteria); 11 of 18 orthologous groups present.

- Glk, Glucokinase (COG0837; EC 2.7.1.2): SRAA_RS04710 (WP_082039912.1, 333 aa)
  D-glucose + ATP = D-glucose 6-phosphate + ADP + H(+)
- Pgi, Glucose-6-phosphate isomerase (COG0166; EC 5.3.1.9): SRAA_RS04640 (WP_052467485.1, 544 aa)
  alpha-D-glucose 6-phosphate = beta-D-fructose 6-phosphate
- PfkA, 6-phosphofructokinase, ATP- or PPi-dependent (COG0205; EC 2.7.1.11;EC 2.7.1.90): SRAA_RS11295 (WP_082040113.1, 371 aa)
  beta-D-fructose 6-phosphate + ATP = beta-D-fructose 1,6-bisphosphate + ADP + H(+); beta-D-fructose 6-phosphate + diphosphate = beta-D-fructose 1,6-bisphosphate + phosphate + H(+)
- RbsK, 6-phosphofructokinase, ribokinase family (COG0524; EC 2.7.1.11): SRAA_RS08205 (WP_045532029.1, 295 aa)
  beta-D-fructose 6-phosphate + ATP = beta-D-fructose 1,6-bisphosphate + ADP + H(+)
- Fba, Fructose bisphosphate aldolase, class II (COG0191; EC 4.1.2.13): SRAA_RS11690 (WP_045532891.1, 355 aa)
  beta-D-fructose 1,6-bisphosphate = D-glyceraldehyde 3-phosphate + dihydroxyacetone phosphate
- TpiA, Triosephosphate isomerase (COG0149; EC 5.3.1.1): SRAA_RS03685 (WP_045531075.1, 253 aa)
  D-glyceraldehyde 3-phosphate = dihydroxyacetone phosphate
- GapA, Glyceraldehyde-3-phosphate dehydrogenase (COG0057; EC 1.2.1.12): SRAA_RS11680 (WP_045532888.1, 335 aa)
  D-glyceraldehyde 3-phosphate + phosphate + NAD(+) = (2R)-3-phospho-glyceroyl phosphate + NADH + H(+)
- Pgk, 3-phosphoglycerate kinase (COG0126; EC 2.7.2.3): SRAA_RS11685 (WP_045532889.1, 446 aa)
  (2R)-3-phosphoglycerate + ATP = (2R)-3-phospho-glyceroyl phosphate + ADP
- GpmA, Phosphoglycerate mutase, BPG-dependent (COG0588; EC 5.4.2.11): SRAA_RS04190 (WP_045531156.1, 247 aa)
  (2R)-2-phosphoglycerate = (2R)-3-phosphoglycerate
- Eno, Enolase (COG0148; EC 4.2.1.11): SRAA_RS03030 (WP_045530881.1, 427 aa)
  (2R)-2-phosphoglycerate = phosphoenolpyruvate + H2O
- PykF, Pyruvate kinase (COG0469; EC 2.7.1.40): SRAA_RS11645 (WP_045532877.1, 476 aa)
  pyruvate + ATP = phosphoenolpyruvate + ADP + H(+)
Not found in this genome: Hxk (COG5026), OxdD (COG2140), Pfk2 (COG4809), Fba1 (COG3588), FbaB (COG1830), GpmI (COG0696), ApgM (COG3635)
